IMP biosynthesis via de novo pathway in Mycolicibacterium rhodesiae NBB3

Class: Purine metabolism. Proteins placed by automatic annotation (unreviewed entries).

Sub-pathway: IMP from 5-formamido-1-(5-phospho-D-ribosyl)imidazole-4-carboxamide
Step 1 of 1: IMP cyclohydrolase (EC 3.5.4.10); phosphoribosylaminoimidazolecarboxamide formyltransferase (EC 2.1.2.3). Genes: purH (MycrhN_3323, G8RPW4)
  IMP + H2O = 5-formamido-1-(5-phospho-D-ribosyl)imidazole-4-carboxamide [RHEA:18445]
  (6R)-10-formyltetrahydrofolate + 5-amino-1-(5-phospho-beta-D-ribosyl)imidazole-4-carboxamide = 5-formamido-1-(5-phospho-D-ribosyl)imidazole-4-carboxamide + (6S)-5,6,7,8-tetrahydrofolate [RHEA:22192]

Sub-pathway: N(1)-(5-phospho-D-ribosyl)glycinamide from 5-phospho-alpha-D-ribose 1-diphosphate
Step 1 of 2: amidophosphoribosyltransferase (EC 2.4.2.14). Genes: purF (MycrhN_2528, G8RWI2)
  5-phospho-beta-D-ribosylamine + L-glutamate + diphosphate = 5-phospho-alpha-D-ribose 1-diphosphate + L-glutamine + H2O [RHEA:14905]
Step 2 of 2: phosphoribosylamine--glycine ligase (EC 6.3.4.13). Genes: purD (MycrhN_2425, G8RVE1)
  5-phospho-beta-D-ribosylamine + glycine + ATP = N(1)-(5-phospho-beta-D-ribosyl)glycinamide + ADP + phosphate + H(+) [RHEA:17453]

Sub-pathway: N(2)-formyl-N(1)-(5-phospho-D-ribosyl)glycinamide from N(1)-(5-phospho-D-ribosyl)glycinamide (10-formyl THF route)
Step 1 of 1: phosphoribosylglycinamide formyltransferase 1 (EC 2.1.2.2). Genes: purN (MycrhN_3322, G8RPW3)
  N(1)-(5-phospho-beta-D-ribosyl)glycinamide + (6R)-10-formyltetrahydrofolate = N(2)-formyl-N(1)-(5-phospho-beta-D-ribosyl)glycinamide + (6S)-5,6,7,8-tetrahydrofolate + H(+) [RHEA:15053]

Sub-pathway: 5-amino-1-(5-phospho-D-ribosyl)imidazole from N(2)-formyl-N(1)-(5-phospho-D-ribosyl)glycinamide
Step 1 of 2: phosphoribosylformylglycinamidine synthase (EC 6.3.5.3). Genes: purS (MycrhN_2506, G8RWG2), purL (MycrhN_2522, G8RWH6)
  N(2)-formyl-N(1)-(5-phospho-beta-D-ribosyl)glycinamide + L-glutamine + ATP + H2O = 2-formamido-N(1)-(5-O-phospho-beta-D-ribosyl)acetamidine + L-glutamate + ADP + phosphate + H(+) [RHEA:17129]
Step 1 of 2: phosphoribosylformylglycinamidine synthase (EC 6.3.5.3); glutaminase (EC 3.5.1.2). Genes: purQ (MycrhN_2507, G8RWG3)
  N(2)-formyl-N(1)-(5-phospho-beta-D-ribosyl)glycinamide + L-glutamine + ATP + H2O = 2-formamido-N(1)-(5-O-phospho-beta-D-ribosyl)acetamidine + L-glutamate + ADP + phosphate + H(+) [RHEA:17129]
  L-glutamine + H2O = L-glutamate + NH4(+) [RHEA:15889]
Step 2 of 2: phosphoribosylformylglycinamidine cyclo-ligase (EC 6.3.3.1). Genes: purM (MycrhN_2531, G8RWI5)
  2-formamido-N(1)-(5-O-phospho-beta-D-ribosyl)acetamidine + ATP = 5-amino-1-(5-phospho-beta-D-ribosyl)imidazole + ADP + phosphate + H(+) [RHEA:23032]

Sub-pathway: 5-amino-1-(5-phospho-D-ribosyl)imidazole-4-carboxylate from 5-amino-1-(5-phospho-D-ribosyl)imidazole (N5-CAIR route)
Step 1 of 2: 5-(carboxyamino)imidazole ribonucleotide synthase (EC 6.3.4.18). Genes: purK (MycrhN_0433, G8RL11)
  5-amino-1-(5-phospho-beta-D-ribosyl)imidazole + hydrogencarbonate + ATP = 5-carboxyamino-1-(5-phospho-D-ribosyl)imidazole + ADP + phosphate + 2 H(+) [RHEA:19317]
Step 2 of 2: 5-(carboxyamino)imidazole ribonucleotide mutase (EC 5.4.99.18). Genes: purE (MycrhN_0432, G8RL10)
  5-carboxyamino-1-(5-phospho-D-ribosyl)imidazole + H(+) = 5-amino-1-(5-phospho-D-ribosyl)imidazole-4-carboxylate [RHEA:13193]

Sub-pathway: 5-amino-1-(5-phospho-D-ribosyl)imidazole-4-carboxamide from 5-amino-1-(5-phospho-D-ribosyl)imidazole-4-carboxylate
Step 1 of 2: phosphoribosylaminoimidazolesuccinocarboxamide synthase (EC 6.3.2.6). Genes: purC (MycrhN_2496, G8RWF2)
  5-amino-1-(5-phospho-D-ribosyl)imidazole-4-carboxylate + L-aspartate + ATP = (2S)-2-[5-amino-1-(5-phospho-beta-D-ribosyl)imidazole-4-carboxamido]succinate + ADP + phosphate + 2 H(+) [RHEA:22628]
Step 2 of 2: adenylosuccinate lyase (EC 4.3.2.2). Genes: MycrhN_2431 (G8RVE7)
  (2S)-2-[5-amino-1-(5-phospho-beta-D-ribosyl)imidazole-4-carboxamido]succinate = 5-amino-1-(5-phospho-beta-D-ribosyl)imidazole-4-carboxamide + fumarate [RHEA:23920]
  N(6)-(1,2-dicarboxyethyl)-AMP = fumarate + AMP [RHEA:16853]
